# Carbapenem biosynthesis - Geomonas oryzisoli
KEGG pathway ger00332
Organism: Geomonas oryzisoli (Prokaryotes > Bacteria > Thermodesulfobacteriota > Geomonas)
Derived from the reference map by orthology, which does not show that the pathway is active here.
Only part of this genome's gene assignments is listed here.
Class: Metabolism > Biosynthesis of other secondary metabolites

## Reactions
- L-Glutamate => L-Glutamyl 5-phosphate. ATP + L-Glutamate <=> ADP + L-Glutamyl 5-phosphate (R00239, EC 2.7.2.11). Catalysed by glutamate 5-kinase: proB (KP004_18065).
- L-Glutamyl 5-phosphate => L-Glutamate 5-semialdehyde. L-Glutamate 5-semialdehyde + Orthophosphate + NADP+ <=> L-Glutamyl 5-phosphate + NADPH + H+ (R03313, EC 1.2.1.41). Catalysed by glutamate-5-semialdehyde dehydrogenase: KP004_18060.
